Nicotinate and nicotinamide metabolism in Gorilla gorilla gorilla
Subsystem of Path2Models BMID000000142517, a genome-scale metabolic model of Gorilla gorilla gorilla. It holds 22 reactions and 26 genes.
The model assigns no subsystems; reactions are grouped by the KEGG pathway of their KEGG reaction, so a group may be only a fragment of its pathway. Arrows are two-way because the pipeline did not curate directions.

1. Nicotinate-nucleotide:pyrophosphate phosphoribosyltransferase (carboxylating) (MNXR55770_i), EC 2.4.2.19
   2 H(+) + 5-phosphoribosyl diphosphate + quinolinate(2-) <=> diphosphate(3-) + CO(2) + nicotinate beta-D-ribonucleotide  (intracellular)
   Genes: LOC101142371

2. Deamino-NAD+ nucleotidohydrolase (MNXR1659_i), EC 3.6.1.22, 3.6.1.9
   H2O + deamido-NAD(2-) <=> 2 H(+) + AMP + nicotinate beta-D-ribonucleotide  (intracellular)
   Genes: NUDT12 or ENPP3 or ENPP1

3. Nicotinate D-ribonucleotide phosphohydrolase (MNXR3870_i), EC 3.1.3.5
   nicotinate beta-D-ribonucleotide + H2O <=> beta-D-ribosylnicotinate + phosphate  (intracellular)
   Genes: NT5C or NT5C3A or NT5M or NT5C2 or NT5M or NT5E or NT5C1B or NT5C3B

4. ATP:beta-D-ribosylnicotinate 5-phosphotransferase (MNXR3821_i), EC 2.7.1.173
   H(+) + nicotinate beta-D-ribonucleotide + ADP <=> beta-D-ribosylnicotinate + ATP  (intracellular)
   Genes: 101126175 or NMRK1

5. Nicotinate D-ribonucleoside:orthophosphate ribosyltransferase (MNXR3856_i), EC 2.4.2.1
   H(+) + nicotinate + alpha-D-ribose 1-phosphate(2-) <=> beta-D-ribosylnicotinate + phosphate  (intracellular)
   Genes: PNP

6. ATP:nicotinamide-nucleotide adenylyltransferase (MNXR3836_i), EC 2.7.7.1, 2.7.7.18
   H(+) + nicotinate beta-D-ribonucleotide + ATP <=> diphosphate(3-) + deamido-NAD(2-)  (intracellular)
   Genes: NMNAT3 or NMNAT2 or NMNAT1

7. Deamido-NAD+:L-glutamine amido-ligase (AMP-forming) (MNXR33034_i), EC 6.3.1.5, 6.3.5.1
   H2O + ATP + deamido-NAD(2-) + L-glutamine zwitterion <=> H(+) + diphosphate(3-) + AMP + NAD(+) + L-glutamate  (intracellular)
   Genes: NADSYN1

8. NAD+ phosphohydrolase (MNXR3745_i), EC 3.6.1.22, 3.6.1.9, 6.5.1.2
   H2O + NAD(+) <=> 2 H(+) + AMP + beta-nicotinamide D-ribonucleotide  (intracellular)
   Genes: NUDT12 or ENPP3 or ENPP1

9. ATP:nicotinamide-nucleotide adenylyltransferase (MNXR3827_i), EC 2.7.7.1, 2.7.7.18
   H(+) + ATP + beta-nicotinamide D-ribonucleotide <=> diphosphate(3-) + NAD(+)  (intracellular)
   Genes: NMNAT3 or NMNAT2 or NMNAT1

10. NAD nucleosidase, mitochondrial (MNXR3760_i), EC 3.2.2.5, 3.2.2.6, 3.5.1.-
   H2O + NAD(+) <=> H(+) + nicotinamide + ADP-D-ribose  (intracellular)
   Genes: BST1 or CD38

11. NADP+ glycohydrolase (MNXR55745_i), EC 3.2.2.5, 3.2.2.6
   H2O + NADP(+) <=> H(+) + nicotinamide + ADP-ribose 2'-phosphate  (intracellular)
   Genes: BST1 or CD38

12. N-Ribosylnicotinamide:orthophosphate ribosyltransferase (MNXR4360_i), EC 2.4.2.1
   H(+) + nicotinamide + alpha-D-ribose 1-phosphate(2-) <=> beta-nicotinamide D-riboside + phosphate  (intracellular)
   Genes: PNP

13. Nicotinamide ribonucleotide phosphohydrolase (MNXR15016_i), EC 3.1.3.5
   H2O + beta-nicotinamide D-ribonucleotide <=> beta-nicotinamide D-riboside + phosphate  (intracellular)
   Genes: NT5C or NT5C3A or NT5M or NT5C2 or NT5M or NT5E or NT5C1B or NT5C3B

14. ATP:N-ribosylnicotinamide 5'-phosphotransferase (MNXR4644_i), EC 2.7.1.22
   H(+) + beta-nicotinamide D-ribonucleotide + ADP <=> beta-nicotinamide D-riboside + ATP  (intracellular)
   Genes: 101126175 or NMRK1

15. nicotinamide-D-ribonucleotide:diphosphate phospho-alpha-D-ribosyltransferase (MNXR55769_i), EC 2.4.2.12
   H(+) + nicotinamide + 5-phosphoribosyl diphosphate <=> diphosphate(3-) + beta-nicotinamide D-ribonucleotide  (intracellular)
   Genes: NAMPT

16. Nicotinate D-ribonucleotide:diphosphate phosphoribosyltransferase (MNXR55749_i), EC 2.4.2.11
   H(+) + nicotinate + 5-phosphoribosyl diphosphate <=> diphosphate(3-) + nicotinate beta-D-ribonucleotide  (intracellular)
   Genes: NAPRT

17. deamido-NAD+:ammonia ligase (AMP-forming) (MNXR3769_i), EC 6.3.1.5, 6.3.5.1
   H(+) + diphosphate(3-) + AMP + NAD(+) <=> NH4(+) + ATP + deamido-NAD(2-)  (intracellular)
   Genes: NADSYN1

18. S-Adenosyl-L-methionine:nicotinamide N-methyltransferase (MNXR3839_i), EC 2.1.1.1
   S-adenosyl-L-homocysteine + 1-methylnicotinamide <=> S-adenosyl-L-methionine + nicotinamide  (intracellular)
   Genes: NNMT

19. ATP:NAD+ 2'-phosphotransferase (MNXR3759_i), EC 2.7.1.23
   H(+) + NADP(+) + ADP <=> ATP + NAD(+)  (intracellular)
   Genes: NADK or NNT

20. NADPH:NAD+ oxidoreductase (MNXR3771_i), EC 1.6.1.1, 1.6.1.2
   NADPH + NAD(+) <=> NADH(2-) + NADP(+)  (intracellular)
   Genes: NNT or NADK

21. Aldehyde:oxygen oxidoreductase (MNXR60777_i), EC 1.2.3.1
   H2O + 1-methylnicotinamide + dioxygen <=> H(+) + hydrogen peroxide + N-methyl-6-pyridone-3-carboxamide  (intracellular)
   Genes: AOX1

22. Aldehyde:oxygen oxidoreductase (MNXR59598_i), EC 1.2.3.1
   H2O + 1-methylnicotinamide + dioxygen <=> H(+) + hydrogen peroxide + N-methyl-4-pyridone-3-carboxamide  (intracellular)
   Genes: AOX1